EMBL GEMs Mycobacterium intermedium DSM 44049: 4 hydroxyphenylacetate catabolism
Organism: Mycobacterium intermedium DSM 44049
6 reactions and 8 genes.
The model file names no subsystems; reactions are grouped by the subsystem or pathway that their identifiers have in BiGG, VMH, KEGG or MetaCyc, so a group may be only a fragment of its pathway.

reaction | equation | compartment | EC | gene rule | PMID
4 hydroxyphenylacetate 3 monooxygenase nadh | H+ + NADH + O2 + 4-Hydroxyphenylacetate → H2O + NAD+ + 3-4-Dihydroxyphenylacetate | cytosol | 1.14.14.9 | WP_069419466.1 | -
3 4 dihydroxyphenylacetate 2 3 dioxygenase | O2 + 3-4-Dihydroxyphenylacetate → H+ + 2-Hydroxy-5-carboxymethylmuconate-Semialdehyde | cytosol | 1.13.11.15 | - | -
4 carboxy 2 hydroxymuconate 6 semialdehyde dehydrogenase | H2O + NAD+ + 2-Hydroxy-5-carboxymethylmuconate-Semialdehyde → 2 H+ + NADH + 5-Carboxymethyl-2-hydroxymuconate | cytosol | 1.2.1.60 | WP_083148535.1 | -
5 carboxy 2 oxohept 3 enedioate decarboxylation | H+ + 5-Carboxy-2-oxohept-3-enedioate → CO2 + 2-Hydroxyhepta-2-4-dienedioate | cytosol | - | WP_069419943.1 or WP_069422535.1 | -
2hh24dd hydratase | H2O + 2-Hydroxyhepta-2-4-dienedioate → 4-Hydroxy-2-ketopimelate | cytosol | - | WP_069417878.1 or WP_069421610.1 | -
4h2kpi Lyase | 4-Hydroxy-2-ketopimelate → Pyruvate + Succinic semialdehyde | cytosol | 4.1.2.52 | WP_069417676.1 or WP_069420217.1 | -

Genes: WP_069417878.1, WP_069421610.1, WP_069417676.1, WP_069420217.1, WP_083148535.1, WP_069419466.1, WP_069419943.1, WP_069422535.1